Organism: Ostreococcus lucimarinus
Source: MapMan bin assignment (Mercator4 X4, Ensembl Plants 39)

RecA-type recombinase (1):
OSTLU_26240

RecG-type translocase (1):
- OSTLU_34911 (predicted protein)

RecX RecA-activity modulator (1):
- OSTLU_26893 (predicted protein)

MSH1 factor (1):
- OSTLU_34085 (predicted protein)

MapMan bin: Cell cycle > organelle machineries > DNA replication > genome stability maintenance
Identifier: 13.5.1.8
Parent bin: Cell cycle > organelle machineries > DNA replication
Child terms with annotated genes: Cell cycle > organelle machineries > DNA replication > genome stability maintenance > RecA-type recombinase (1); Cell cycle > organelle machineries > DNA replication > genome stability maintenance > RecG-type DNA translocase (1); Cell cycle > organelle machineries > DNA replication > genome stability maintenance > RecX RecA-activity modulator (1); Cell cycle > organelle machineries > DNA replication > genome stability maintenance > MSH1 factor (1)
